# Sulfur metabolism - Rheinheimera sp. D18
KEGG pathway rhh00920
Organism: Rheinheimera sp. D18 (Prokaryotes > Bacteria > other Gammaproteobacteria > Rheinheimera)
The steps and any description are KEGG's general ones. This genome's genes are matched to them by orthology.
Class: Metabolism > Energy metabolism

Assimilatory sulfate reduction, sulfate => H2S (module M00176, complete in this genome)
1. Sulfate <=> Adenylyl sulfate. ATP + Sulfate <=> Diphosphate + Adenylyl sulfate (R00529, EC 2.7.7.4). Catalysed by sulfate adenylyltransferase subunit 1: cysN (E0Z06_14685); sulfate adenylyltransferase subunit 2: cysD (E0Z06_14680).
2. Adenylyl sulfate => 3'-Phosphoadenylyl sulfate. ATP + Adenylyl sulfate <=> ADP + 3'-Phosphoadenylyl sulfate (R00509, EC 2.7.1.25). Catalysed by adenylylsulfate kinase: cysC (E0Z06_14695).
3. 3'-Phosphoadenylyl sulfate => Sulfite. Thioredoxin + 3'-Phosphoadenylyl sulfate <=> Thioredoxin disulfide + Sulfite + Adenosine 3',5'-bisphosphate (R02021, EC 1.8.4.8). Catalysed by phosphoadenosine phosphosulfate reductase: E0Z06_14635.
4. Sulfite <=> Hydrogen sulfide. Hydrogen sulfide + 3 NADP+ + 3 H2O <=> Sulfite + 3 NADPH + 3 H+ (R00858, EC 1.8.1.2). Catalysed by sulfite reductase (NADPH) flavoprotein alpha-component: E0Z06_14625, E0Z06_15385, E0Z06_13510; sulfite reductase (NADPH) hemoprotein beta-component: cysI (E0Z06_14630).

Cysteine biosynthesis, serine => cysteine (module M00021, complete in this genome)
1. L-Serine => O-Acetyl-L-serine. L-Serine + Acetyl-CoA <=> O-Acetyl-L-serine + CoA (R00586, EC 2.3.1.30). Catalysed by serine O-acetyltransferase: cysE (E0Z06_12720), E0Z06_08825.
2. O-Acetyl-L-serine + Hydrogen sulfide => L-Cysteine. O-Acetyl-L-serine + Hydrogen sulfide <=> L-Cysteine + Acetate (R00897, EC 2.5.1.47). Catalysed by cysteine synthase: cysK (E0Z06_08495).

Further reactions
- 3-(Methylthio)propanoyl-CoA => 3-(Methylthio)acryloyl-CoA. 3-(Methylthio)propanoyl-CoA + Acceptor <=> 3-(Methylthio)acryloyl-CoA + Reduced acceptor (R11130, EC 1.3.99.41). Catalysed by 3-(methylsulfanyl)propanoyl-CoA dehydrogenase: E0Z06_14130.
- 3'-Phosphoadenylyl sulfate => Adenylyl sulfate. 3'-Phosphoadenylyl sulfate + H2O <=> Adenylyl sulfate + Orthophosphate (R00508, EC 3.1.3.7). Catalysed by 3'(2'), 5'-bisphosphate nucleotidase: cysQ (E0Z06_14415), cysQ (E0Z06_14700).
- O-Succinyl-L-homoserine + Hydrogen sulfide => Succinate + L-Homocysteine. O-Succinyl-L-homoserine + Hydrogen sulfide <=> L-Homocysteine + Succinate (R01288, EC 2.5.1.48). Catalysed by cystathionine gamma-synthase: metB (E0Z06_11965).
- Thiosulfate => Sulfite. Thiosulfate + Cyanide ion <=> Sulfite + Thiocyanate (R01931, EC 2.8.1.1). Catalysed by thiosulfate sulfurtransferase: glpE (E0Z06_02940).
- L-Homoserine => O-Succinyl-L-homoserine. Succinyl-CoA + L-Homoserine <=> CoA + O-Succinyl-L-homoserine (R01777, EC 2.3.1.46). Catalysed by homoserine O-acetyltransferase/O-succinyltransferase: E0Z06_13040; homoserine O-succinyltransferase/O-acetyltransferase: E0Z06_11250.

Modules complete in this genome
- Cysteine biosynthesis, serine => cysteine (M00021)
- Assimilatory sulfate reduction, sulfate => H2S (M00176)
